Iron-sulfur cluster biosynthesis in Acidobacterium capsulatum ATCC 51196

Class: Cofactor biosynthesis. Proteins placed by automatic annotation (unreviewed entries).

Member: cysteine desulfurase (EC 2.8.1.7). Genes: icsS2 (ACP_2544, C1F1Z6)
  (sulfur carrier)-H + L-cysteine = (sulfur carrier)-SH + L-alanine [RHEA:43892]
